One subsystem of EMBL GEMs Myroides injenensis M09 0166, a genome-scale metabolic model of Myroides injenensis M09 0166: 21 reactions and 3 genes.
The model file names no subsystems; reactions are grouped by the subsystem or pathway that their identifiers have in BiGG, VMH, KEGG or MetaCyc, so a group may be only a fragment of its pathway.

1. 2-oxobutanoate transport via diffusion (extracellular to periplasm)
   2-Oxobutanoate [extracellular space] <-> 2-Oxobutanoate [periplasm]
   Genes: WP_010251491.1 or WP_010252410.1

2. 4-Hydroxybenzoate transport (extracellular)
   4-Hydroxybenzoate [extracellular space] <-> 4-Hydroxybenzoate [periplasm]
   Genes: WP_010251491.1 or WP_010252410.1

3. Adenosine transport via diffusion (extracellular to periplasm)
   Adenosine [extracellular space] <-> Adenosine [periplasm]

4. Arsenate transporter (extracellular to periplasm)
   Arsenate [extracellular space] <-> Arsenate [periplasm]
   Genes: WP_010251491.1 or WP_010252410.1

5. Cromate transport via diffusion (extracellular to periplasm)
   Chromate [extracellular space] <-> Chromate [periplasm]
   Genes: WP_010251491.1 or WP_010252410.1

6. Deoxyadenosine transport via diffusion (extracellular to periplasm)
   Deoxyadenosine [extracellular space] <-> Deoxyadenosine [periplasm]

7. Deoxycytidine transport via diffusion (extracellular to periplasm)
   Deoxycytidine [extracellular space] <-> Deoxycytidine [periplasm]

8. Fatty acid (dodecanoate) transport via facilitated irreversible diffusion (extracellular to periplasm)
   Dodecanoate (n-C12:0) [extracellular space] -> Dodecanoate (n-C12:0) [periplasm]
   Genes: WP_010254973.1

9. Deoxyuridine transport via diffusion (extracellular to periplasm)
   Deoxyuridine [extracellular space] <-> Deoxyuridine [periplasm]

10. Guanine transport via diffusion (extracellular to periplasm)
   Guanine [extracellular space] <-> Guanine [periplasm]
   Genes: WP_010251491.1 or WP_010252410.1

11. Hexadecanoate transport via facilitated irreversible diffusion (extracellular to periplasm)
   Hexadecanoate (n-C16:0) [extracellular space] -> Hexadecanoate (n-C16:0) [periplasm]
   Genes: WP_010254973.1

12. Hexadecenoate transport via facilitated irreversible diffusion (extracellular to periplasm)
   Hexadecenoate (n-C16:1) [extracellular space] -> Hexadecenoate (n-C16:1) [periplasm]
   Genes: WP_010254973.1

13. Isobutyrate transport via diffusion (extracellular to periplasm)
   Isobutyrate [extracellular space] <-> Isobutyrate [periplasm]
   Genes: WP_010251491.1 or WP_010252410.1

14. Inosine transport via diffusion (extracellular to periplasm)
   Inosine [extracellular space] <-> Inosine [periplasm]

15. KDO(2)-lipid IV A transport via vector (periplasm to extracellular)
   KDO(2)-lipid IV(A) [periplasm] -> KDO(2)-lipid IV(A) [extracellular space]

16. Octadecanoate transport via facilitated irreversible diffusion (extracellular to periplasm)
   Octadecanoate (n-C18:0) [extracellular space] -> Octadecanoate (n-C18:0) [periplasm]
   Genes: WP_010254973.1

17. Octadecenoate (n-C18:1) transport via facilitated irreversible diffusion (extracellular to periplasm)
   Octadecenoate (n-C18:1) [extracellular space] -> Octadecenoate (n-C18:1) [periplasm]
   Genes: WP_010254973.1

18. Toluene  outer membrane porin transport
   Toluene [extracellular space] <-> Toluene [periplasm]
   Genes: WP_010251491.1 or WP_010252410.1

19. Tetradecanoate transport via facilitated irreversible diffusion (extracellular to periplasm)
   Tetradecanoate (n-C14:0) [extracellular space] -> Tetradecanoate (n-C14:0) [periplasm]
   Genes: WP_010254973.1

20. Tetradecenoate transport via facilitated irreversible diffusion (extracellular to periplasm)
   Tetradecenoate (n-C14:1) [extracellular space] -> Tetradecenoate (n-C14:1) [periplasm]
   Genes: WP_010254973.1

21. Uridine transport via diffusion (extracellular to periplasm)
   Uridine [extracellular space] <-> Uridine [periplasm]

Genes: WP_010251491.1, WP_010252410.1, WP_010254973.1

Subsystem: Transport, Outer Membrane